Pathway: Monoterpenoid biosynthesis - Pyrus x bretschneideri (Chinese white pear)
KEGG pathway pxb00902
Organism: Pyrus x bretschneideri (Chinese white pear) (Eukaryotes > Plants > Eudicots > Rose family)
Projected from a reference pathway through KEGG orthologs, so not all of it need apply to this organism.
Class: Metabolism > Metabolism of terpenoids and polyketides

Monoterpenoids (C10 terpenoids) are a group of terpenoids consisting of two isoprene units. They are derived from geranyl diphosphate (GPP). Most monoterpenoids are volatile oils with highly distinctive aromas and flavors, such as essential oils, turpentine, and oleoresins of coniferous plants. This map shows some examples. The monoterpene ketone l-menthone is specifically converted to l-menthol and d-neomenthol in mature peppermint leaves. The iridoids constitute a family of highly oxygenated monoterpenes, mixtures of which are present in many medicinal plants, such as valerian. They are derived from geraniol or nerol via oxidation of a terminal methyl group. The cyclopentane ring of loganin can itself be cleaved in a further P450-dependent step, leading to secologanin, which provides the carbon skeleton for many powerfully bioactive secondary metabolites of indole alkaloids.

## Reactions
  (6E)-8-Hydroxygeraniol => (6E)-8-Oxogeranial. (6E)-8-Hydroxygeraniol + 2 NADP+ <=> (6E)-8-Oxogeranial + 2 NADPH + 2 H+ (R08499, EC 1.1.1.324). Catalysed by 8-hydroxygeraniol dehydrogenase: 103954695, 103927900, 103954696, SAD (103954148), 103954149.
  (-)-Menthone => (+)-Neomenthol. (+)-Neomenthol + NADP+ <=> (-)-Menthone + NADPH + H+ (R02548, EC 1.1.1.208). Catalysed by (+)-neomenthol dehydrogenase: 103949230, 103958497, 103931111, 103941792, 103941793, 103949231, 103939491, 103935561, 103935554, 103966024, 103958496, 103958516, 103940431, 103940433, 103949331.
  Geranyl diphosphate => Geranyl phosphate. Geranyl diphosphate + H2O <=> Geranyl phosphate + Orthophosphate (R11551, EC 3.6.1.68). Catalysed by geranyl diphosphate phosphohydrolase: 103946941, 103929214.
